Prephenate biosynthesis in Desulfosarcina widdelii

Class: Metabolic intermediate biosynthesis. Proteins placed by automatic annotation (unreviewed entries).

Sub-pathway: prephenate from chorismate
Step 1 of 1: chorismate mutase (EC 5.4.99.5); prephenate dehydratase (EC 4.2.1.51). Genes: DSCW_36980 (A0A5K7Z994)
  chorismate = prephenate [RHEA:13897]
  prephenate + H(+) = 3-phenylpyruvate + CO2 + H2O [RHEA:21648]
